One subsystem of AGORA2 Geobacillus vulcani PSS1, a genome-scale metabolic model of Geobacillus vulcani PSS1, version 2.01: 4 reactions and 4 genes.
Reactions are grouped by the subsystem they have in other AGORA2 strains.

1. Adenine Phosphoribosyltransferase, EC 2.4.2.7, 2.4.2.8
   Adenine + 5-Phospho-alpha-D-ribose 1-diphosphate → AMP + Diphosphate  (cytoplasm)
   Genes: g.241237.CDS.2630

2. Guanine Phosphoribosyltransferase, EC 2.4.2.22, 2.4.2.7, 2.4.2.8
   Guanine + 5-Phospho-alpha-D-ribose 1-diphosphate → GMP + Diphosphate  (cytoplasm)
   Genes: g.241237.CDS.1747

3. Hypoxanthine Phosphoribosyltransferase (Hypoxanthine), EC 2.4.2.8
   Hypoxanthine + 5-Phospho-alpha-D-ribose 1-diphosphate → IMP + Diphosphate  (cytoplasm)
   Genes: g.241237.CDS.1747

4. uracil phosphoribosyltransferase, EC 2.4.2.9
   5-Phospho-alpha-D-ribose 1-diphosphate + uracil → Diphosphate + UMP  (cytoplasm)
   Genes: (g.241237.CDS.936 or g.241237.CDS.3260) and g.241237.CDS.3260

Subsystem: Nucleotide salvage pathway